Pathway: Integrin signaling - Megalopta genalis
KEGG pathway mgen04518
Organism: Megalopta genalis (Eukaryotes > Animals > Insects > Hymenoptera)
Projected from a reference pathway through KEGG orthologs, so not all of it need apply to this organism.

Interactions and regulation (reference wiring, genes placed by orthology)
  Key: -> activation, -| inhibition, => induced expression, =| repressed expression, --- binding, -+- dissociation, ..> indirect effect, -/- lost interaction, ... state change.
  LanA/LanB1/LanB2 -> mys/117229200 [ITGB1]
  Col4a1 group (Col4a1, 117220630 [COL2A], 117223275 [COL4A], 117225756 [COL4A], 117221218 [COL9A]) -> mys/117229200 [ITGB1]
  LanA/LanB1/LanB2 -> mys/117229200 [ITGB1]
  Col4a1 group -> mys/117229200 [ITGB1]
  LanA/LanB1/LanB2 -> mys/117229200 [ITGB1]
  Tsp/117228156 [THBS2S] -> mys/117229200 [ITGB1]
  LanA/LanB1/LanB2 -> mys/117229200 [ITGB1]
  Tsp/117228156 [THBS2S] -> mys/117229200 [ITGB1]
  Col4a1 group -> mys/117229200 [ITGB1]
  Col4a1 group -> mys/117229200 [ITGB1]
  LanA/LanB1/LanB2 -> the complex of mys/117229200 [ITGB1] + mew
  Tsp/117228156 [THBS2S] -> the complex of mys/117229200 [ITGB1] + 117229172 [ITGA4]
  Tsp group (Col4a1, Tsp, LanA, LanB1, LanB2, 117220630 [COL2A], 117223275 [COL4A], 117225756 [COL4A], 117221218 [COL9A], 117228156 [THBS2S]) -> the complex of mys/117229200 [ITGB1] + mew/117229172 [ITGA4]
  the complex of mys/117229200 [ITGB1] + mew/117229172 [ITGA4] -> 117223320 [FLNA]; rhea; Vinc; Pax; Actn; 117217565 [FERMT2]; the complex of parvin + stck + Ilk; Fak; Src64B
  Pax -> 117218341 [ACTB_G1] group (117218341 [ACTB_G1], 117218342 [ACTB_G1], 117218343 [ACTB_G1], 117224629 [ACTB_G1], 117227556 [ACTB_G1])
  Vinc -> 117218341 [ACTB_G1] group
  rhea -> 117218341 [ACTB_G1] group
  117223320 [FLNA] -> 117218341 [ACTB_G1] group
  the complex of parvin + stck + Ilk -> 117218341 [ACTB_G1] group
  Actn -> 117218341 [ACTB_G1] group
  Src64B -> Pi3K21B/Pi3K92E
  Pi3K21B/Pi3K92E -> Akt (indirect effect)
  Akt -> Tor (phosphorylation)
  Fak -> Pi3K21B/Pi3K92E
  Ilk -| 117221214 [GSK3B] (phosphorylation)
  Ilk -> Akt (phosphorylation)
  117221214 [GSK3B] -| arm (phosphorylation)
  arm -> CycD (indirect effect)
  Mtl/Rac1/117220713 [RAC1] -> 117218341 [ACTB_G1] group (indirect effect)
  117219274 [CDC42]/117229082 [CDC42] -> 117218341 [ACTB_G1] group (indirect effect)
  Egfr group (Egfr, 117217740 [FLT1], 117223540 [FLT1], 117225688 [FLT1], 117225705 [FLT1], 117225802 [FLT1], 117225838 [FLT1], 117225839 [FLT1], 117225840 [FLT1], 117225843 [FLT1], 117227898 [FLT1]) --- dock
  dock --- stck

Genes
  117220630: collagen alpha-1(I) chain-like [K19719]
  Col4a1 (117223274): collagen alpha-1(IV) chain [K06237]
  117223275: collagen alpha-5(IV) chain-like [K06237]
  117225756: collagen alpha-5(IV) chain-like isoform X1 [K06237]
  117221218: collagen alpha-2(IX) chain-like isoform X1 [K08131]
  LanA (117222405): laminin subunit alpha [K06240]
  LanB1 (117219118): laminin subunit beta-1 isoform X1 [K05636]
  LanB2 (117218614): laminin subunit gamma-1 isoform X1 [K05635]
  mys (117225515): integrin beta-PS [K05719]
  117229200: integrin beta-PS-like [K05719]
  Tsp (117228155): cartilage oligomeric matrix protein-like [K04659]
  117228156: cartilage oligomeric matrix protein-like isoform X1 [K04659]
  mew (117219749): integrin alpha-PS1 [K06583]
  117229172: integrin alpha-PS3-like [K06483]
  117223320: filamin-A [K04437]
  rhea (117221624): talin-1 [K06271]
  Pax (117217619): paxillin isoform X1 [K05760]
  Vinc (117219544): vinculin [K05700]
  Actn (117230008): alpha-actinin, sarcomeric isoform X1 [K05699]
  117217565: unc-112-related protein-like [K17083]
  parvin (117223070): beta-parvin [K06275]
  Ilk (117224227): integrin-linked protein kinase homolog pat-4 [K06272; EC 2.7.11.1]
  stck (117219390): LIM and senescent cell antigen-like-containing domain protein 1 isoform X1 [K23354]
  117218341: actin, clone 205-like isoform X1 [K05692]
  117218342: actin, muscle isoform X1 [K05692]
  117218343: actin, clone 205-like [K05692]
  117224629: actin-5C [K05692]
  117227556: actin, clone 403-like [K05692]
  117220713: ras-like GTP-binding protein RhoL [K04392]
  Mtl (117222268): ras-related C3 botulinum toxin substrate 1 [K04392]
  Rac1 (117224307): ras-related protein Rac1 [K04392]
  117219274: cdc42 homolog [K04393]
  117229082: cdc42 homolog [K04393]
  117221214: glycogen synthase kinase-3 beta-like isoform X1 [K03083; EC 2.7.11.26]
  arm (117222540): armadillo segment polarity protein isoform X1 [K02105]
  CycD (117224187): G1/S-specific cyclin-D2 [K10151]
  Akt (117225390): RAC serine/threonine-protein kinase isoform X1 [K04456; EC 2.7.11.1]
  Tor (117230032): serine/threonine-protein kinase mTOR [K07203; EC 2.7.11.1]
  Fak (117220828): uncharacterized protein LOC117220828 isoform X1 [K05725; EC 2.7.10.2]
  Src64B (117217416): tyrosine-protein kinase Src64B isoform X1 [K05704; EC 2.7.10.2]
  Pi3K92E (117229750): phosphatidylinositol 4,5-bisphosphate 3-kinase catalytic subunit delta isoform [K00922; EC 2.7.1.153]
  Pi3K21B (117229216): uncharacterized protein LOC117229216 isoform X1 [K02649]
  Egfr (117222212): epidermal growth factor receptor isoform X1 [K04361; EC 2.7.10.1]
  117217740: vascular endothelial growth factor receptor 1-like [K05096; EC 2.7.10.1]
  117223540: vascular endothelial growth factor receptor 1-like [K05096; EC 2.7.10.1]
  117225688: vascular endothelial growth factor receptor 2-like [K05096; EC 2.7.10.1]
  117225705: vascular endothelial growth factor receptor 1-like [K05096; EC 2.7.10.1]
  117225802: vascular endothelial growth factor receptor 1-like [K05096; EC 2.7.10.1]
  117225838: uncharacterized protein LOC117225838 [K05096; EC 2.7.10.1]
  117225839: vascular endothelial growth factor receptor 1-like [K05096; EC 2.7.10.1]
  117225840: vascular endothelial growth factor receptor 1-like [K05096; EC 2.7.10.1]
  117225843: vascular endothelial growth factor receptor 1-like [K05096; EC 2.7.10.1]
  117227898: vascular endothelial growth factor receptor 1-like [K05096; EC 2.7.10.1]
  dock (117229005): cytoplasmic protein NCK1 isoform X1 [K19862]
